Organism: Natronococcus amylolyticus DSM 10524. Proteins placed by automatic annotation (unreviewed entries).

Sub-pathway: L-threonine from L-aspartate
Step 1 of 5: aspartate kinase (EC 2.7.2.4). Genes: C491_07033 (L9XD43)
  L-aspartate + ATP = 4-phospho-L-aspartate + ADP [RHEA:23776]
Step 4 of 5: homoserine kinase (EC 2.7.1.39). Genes: thrB (C491_11408, L9X5N7)
  L-homoserine + ATP = O-phospho-L-homoserine + ADP + H(+) [RHEA:13985]
Step 5 of 5: threonine synthase (EC 4.2.3.1). Genes: C491_06243 (L9XCM2)
  O-phospho-L-homoserine + H2O = L-threonine + phosphate [RHEA:10840]

Not placed at a step:
Other members. Genes: C491_00285 (L9XJ20)

Pathway: L-threonine biosynthesis (amino-acid biosynthesis) in Natronococcus amylolyticus DSM 10524.
